Menaquinol Biosythesis (SMP0645421, PW685766)

Organism: Lautropia mirabilis ATCC 51599
Category: Metabolite Pathway / Metabolic
Propagated by homology from SMP0001911

Description:
Menaquinol biosynthesis starts with chorismate being metabolized into isochorismate through a isochorismate synthase. Isochorismate then interacts with 2-oxoglutare and a hydrogen ion through a 2-succinyl-5-enolpyruvyl-6-hydroxy-3-cyclohexene-1-carboxylate synthase resulting in the release of a carbon dioxide and a 2-succinyl-5-enolpyruvyl-6-hydroxy-3-cyclohexene-1-carboxylate. The latter compound then interacts with (1R,6R)-2-succinyl-6-hydroxy-2,4-cyclohexadiene-1-carboxylate synthase resulting in the release of a pyruvate and a (1R,6R)-6-hydroxy-2-succinylcyclohexa-2,4-diene-1-carboxylate. This compound is the dehydrated through a o-succinylbenzoate synthase resulting in the release of a water molecule and a 2-succinylbenzoate. This compound then interacts with a coenzyme A and an ATP through a o-succinylbenzoate CoA ligase resulting in the release of a diphosphate, a AMP and a succinylbenzoyl-CoA. The latter compound interacts with a hydrogen ion through a 1,4-dihydroxy-2-naphthoyl-CoA synthase resulting in the release of a water molecule or a 1,4-dihydroxy-2-naphthoyl-CoA. This compound then interacts with water through a 1,4-dihydroxy-2-naphthoyl-CoA thioesterase resulting in the release of a coenzyme A, a hydrogen ion and a 1,4-dihydroxy-2-naphthoate. The 1,4-dihydroxy-2-naphthoate can interact with either farnesylfarnesylgeranyl-PP or octaprenyl diphosphate and a hydrogen ion through a 1,4-dihydroxy-2-naphthoate octaprenyltransferase resulting in a release of a carbon dioxide, a pyrophosphate and a demethylmenaquinol-8. This compound then interacts with SAM through a bifunctional 2-octaprenyl-6-methoxy-1,4-benzoquinone methylase and S-adenosylmethionine:2-DMK methyltransferase resulting in a hydrogen ion, a s-adenosyl-L-homocysteine and a menaquinol.

Reactions among these elements:
1. 1,4-dihydroxy-2-naphthoate + Hydrogen Ion + Farnesylfarnesylgeranyl-PP => Carbon dioxide + Pyrophosphate + 2-Demethylmenaquinol 8; catalysed by 1,4-dihydroxy-2-naphthoate octaprenyltransferase
2. Octaprenyl diphosphate + 1,4-dihydroxy-2-naphthoate + Hydrogen Ion => Carbon dioxide + Pyrophosphate + 2-Demethylmenaquinol 8; catalysed by 1,4-dihydroxy-2-naphthoate octaprenyltransferase
3. Chorismate => isochorismate; catalysed by Isochorismate synthase

Proteins:
Isochorismate synthase; 1,4-dihydroxy-2-naphthoate octaprenyltransferase; Ubiquinone/menaquinone biosynthesis C-methyltransferase UbiE; Probable lipid II flippase MurJ; Dihydroxy-acid dehydratase

Genes in the diagram:
HMPREF0551_0111, xsc, HMPREF0551_2636, HMPREF0551_1229, HMPREF0551_0252, HMPREF0551_2664, HMPREF0551_1821, menA, ubiE, mviN, ilvD, HMPREF0551_1556

Compounds and other labels in the diagram:
(1R,6R)-6-hydroxy-2-succinylcyclohexa-2,4-diene-1-carboxylate; 1,4-dihydroxy-2-naphthoate; 1,4-dihydroxy-2-naphthoyl-CoA; 2-Demethylmenaquinol 8; 2-Demethylmenaquinone 8; 2-succinyl-5-enolpyruvyl-6-hydroxy-3-cyclohexene-1-carboxylate; 2-succinylbenzoate; 2-Succinylbenzoyl-CoA; Adenosine monophosphate; Adenosine triphosphate; Carbon dioxide; Chorismate; Coenzyme A; Farnesylfarnesylgeranyl-PP; Hydrogen; Hydrogen Ion; isochorismate; Menaquinol 8; Octaprenyl diphosphate; Oxoglutaric acid; Protein; Pyrophosphate; Pyruvic acid; S-Adenosylhomocysteine; S-Adenosylmethionine; Water